L-histidine degradation into L-glutamate in Moschus moschiferus

Class: Amino-acid degradation. Proteins placed by automatic annotation (unreviewed entries).

Sub-pathway: N-formimidoyl-L-glutamate from L-histidine
Step 1 of 3: histidine ammonia-lyase (EC 4.3.1.3). Genes: HAL (A0A8C6G2J7)
  L-histidine = trans-urocanate + NH4(+) [RHEA:21232]
Step 2 of 3: urocanate hydratase (EC 4.2.1.49). Genes: UROC1 (A0A8C6FY28)
  4-imidazolone-5-propanoate = trans-urocanate + H2O [RHEA:13101]
Step 3 of 3: imidazolonepropionase (EC 3.5.2.7). Genes: AMDHD1 (A0A8C6G325)
  4-imidazolone-5-propanoate + H2O = N-formimidoyl-L-glutamate [RHEA:23660]

Not placed at a step:
Other members. Genes: FTCD (A0A8C6DIN5)
